A KEGG organism pathway
Organism: Asticcacaulis excentricus (Prokaryotes > Bacteria > Alphaproteobacteria > Asticcacaulis)
Projected from a reference pathway through KEGG orthologs, so not all of it need apply to this organism.

Reactions:
Propenoyl-CoA <=> 3-Hydroxypropionyl-CoA. 3-Hydroxypropionyl-CoA <=> Propenoyl-CoA + H2O (R03045, EC 4.2.1.17). Catalysed by 3-hydroxyacyl-CoA dehydrogenase / enoyl-CoA hydratase / 3-hydroxybutyryl-CoA epimerase: Astex_1079.
3-Oxopropanoate => Acetyl-CoA. 3-Oxopropanoate + CoA + NAD+ <=> Acetyl-CoA + CO2 + NADH + H+ (R00705, EC 1.2.1.18, 1.2.1.27). Catalysed by malonate-semialdehyde dehydrogenase (acetylating) / methylmalonate-semialdehyde dehydrogenase: Astex_1303, Astex_3583.
3-Oxopropanoate => Acetyl-CoA. 3-Oxopropanoate + CoA + NADP+ <=> Acetyl-CoA + CO2 + NADPH + H+ (R00706, EC 1.2.1.18). Catalysed by malonate-semialdehyde dehydrogenase (acetylating) / methylmalonate-semialdehyde dehydrogenase: Astex_1303, Astex_3583.
3-Oxopropanoate <=> beta-Alanine. L-Alanine + 3-Oxopropanoate <=> Pyruvate + beta-Alanine (R00907, EC 2.6.1.18). Catalysed by beta-alanine--pyruvate transaminase: Astex_1797.
beta-Alanine => Pantothenate. ATP + (R)-Pantoate + beta-Alanine <=> AMP + Diphosphate + Pantothenate (R02473, EC 6.3.2.1). Catalysed by pantoate--beta-alanine ligase: Astex_1497.
L-Aspartate => beta-Alanine. L-Aspartate <=> beta-Alanine + CO2 (R00489, EC 4.1.1.11). Catalysed by aspartate 1-decarboxylase: Astex_0286.

This pathway is beta-Alanine metabolism - Asticcacaulis excentricus.
KEGG pathway aex00410
Class: Metabolism > Metabolism of other amino acids
